Regulon: PK08294.1 targets
Species: Cannabis sativa
Database: PlantRegMap
Method: promoter scan with the factor's binding motif, no further support

Genes with the motif in their promoter (510):
PK10351.1_3, PK13094.1_2, PK16050.1_3, PK01664.1, PK01204.1, PK14672.1, PK23483.1, PK01557.1, PK20552.1_3, PK25857.1_2, PK01038.5, PK06190.1, PK04313.1, PK18722.1_2, PK28015.1_3, PK06153.2, PK13617.1_3, PK02100.1, PK04826.1_7, PK12275.4, PK10948.1_3, PK01993.2_2, PK29481.1, PK07450.3, PK22403.1_2,
PK02461.1_2, PK29640.1, PK12727.1, PK01969.1_3, PK12151.1, PK01491.1, PK21229.1, PK12191.1, PK05114.2_3, PK24740.1, PK02100.1_2, PK19521.1_3, PK03905.1_2, PK09998.1, PK26402.1, PK14952.1, PK28949.1, PK14925.1, PK27763.1, PK05101.2, PK10025.1_3, PK17369.9_12, PK12993.1, PK10838.2, PK17291.3,
PK02530.2_3, PK06272.1, PK03271.1_2, PK01969.1_2, PK01969.2_2, PK10620.19, PK12867.1, PK05003.2_3, PK21306.1_6, PK01635.1, PK07900.2_3, PK12867.1_2, PK08113.1, PK09841.1_3, PK13688.1_2, PK13904.1_2, PK10437.1, PK10559.1, PK23355.1, PK06693.1_4, PK19118.1, PK02040.1_7, PK05114.2_2, PK21306.1_5, PK03058.1_7,
PK29420.1_2, PK03759.1_3, PK03597.2, PK14024.1_2, PK27491.1, PK17369.9_7, PK02129.3, PK25340.1_2, PK03785.3, PK20492.1_2, PK15773.1, PK01993.1_4, PK04396.1_3, PK17062.2, PK15062.1_3, PK28955.1, PK19320.1_2, PK24134.3_2, PK05541.1_3, PK23602.1_2, PK15596.1_10, PK25069.1, PK27485.1_2, PK27896.1, PK13328.2,
PK11166.5, PK17369.9_9, PK08029.1, PK14970.1_2, PK08573.1_6, PK03759.1, PK07838.1, PK14696.1_3, PK17369.9_17, PK10122.6, PK17369.9_11, PK22475.1, PK18211.1, PK17369.1_72, PK24554.1, PK06565.1_2, PK12156.2, PK12562.1_4, PK16152.1, PK07679.2, PK16296.5_3, PK01247.1_4, PK19746.1, PK25581.1_2, PK25860.1,
PK28917.1, PK13984.1, PK18124.1, PK22556.1_3, PK21220.1_2, PK05734.1, PK08247.1, PK03045.2_4, PK02653.1, PK14548.1_8, PK15831.1_4, PK19005.1, PK29640.1_2, PK01661.1, PK06661.1_3, PK26527.1, PK21783.1_2, PK10464.1, PK14971.1, PK21306.1_4, PK17369.9_8, PK03037.1, PK23374.1, PK22449.1, PK24977.1_6,
PK10153.1, PK04826.1_11, PK26078.1_5, PK10025.1_2, PK24260.1_4, PK04292.2, PK11089.2_2, PK15773.1_2, PK28015.1_2, PK22129.1_2, PK16299.1_103, PK12275.4_5, PK25069.1_2, PK15596.1_2, PK06417.1, PK21229.1_2, PK20128.2_2, PK28701.1_5, PK07450.3_2, PK19005.1_2, PK23379.1, PK00713.2_2, PK28296.1, PK04134.1, PK15757.1_3,
PK24716.1, PK11651.1, PK29455.1_3, PK15961.1, PK01038.5_4, PK11651.1_3, PK25340.1, PK07597.1_2, PK15596.1_4, PK17369.9_19, PK04403.1, PK12727.1_2, PK05408.1_2, PK29249.1, PK08558.1_3, PK01247.3_3, PK29528.1, PK07179.1, PK26746.1, PK24954.1_2, PK10533.3_2, PK17001.1, PK04796.1, PK25171.1_5, PK02987.4_89,
PK14451.2, PK02979.2_3, PK04562.1_2, PK23901.1, PK21306.1_3, PK08191.1, PK11309.1_2, PK12111.1, PK29384.1_3, PK27293.1, PK07886.1, PK23196.1, PK17001.2, PK05128.2, PK07255.1, PK03374.6, PK04152.1, PK16151.1, PK06518.1_3, PK23379.1_2, PK08082.2_2, PK02987.4_52, PK23874.1, PK05133.1, PK05533.3_2,
PK17369.9_4, PK08695.2, PK07415.1, PK15831.1_3, PK17369.9, PK10685.2_4, PK08558.1, PK15061.2, PK02987.2_110, PK26926.1_3, PK09514.1_3, PK25233.1, PK29271.1, PK15801.1, PK11860.1_10, PK23684.2, PK01733.3, PK20552.2, PK19363.1_2, PK17036.1, PK02234.3_3, PK10709.1_2, PK18799.1_5, PK07172.1, PK02598.2,
PK22627.1, PK17369.9_2, PK20304.1, PK03058.1_11, PK05128.2_2, PK12151.2, PK10025.1, PK20154.1_3, PK01733.3_3, PK02648.1, PK19867.2, PK20301.1, PK10399.1, PK13692.3_7, PK06661.1_2, PK16360.5, PK07450.1, PK15831.1_6, PK15062.1_2, PK25857.1, PK17291.1_5, PK08572.1, PK20493.1_2, PK24055.1, PK08912.1_2,
PK09388.1_3, PK27811.1, PK10381.1_4, PK24268.1, PK09514.1_4, PK22913.3, PK10556.3, PK09962.1, PK27750.1_5, PK26926.1_4, PK21339.1, PK15019.1_3, PK22310.1_2, PK17369.1_19, PK02991.1_2, PK16196.1_2, PK01471.1_2, PK19072.1_2, PK05101.2_2, PK14245.3, PK19969.1, PK28379.1, PK22875.1_2, PK25340.1_3, PK07900.3_2,
PK09950.1_2, PK02110.3, PK29336.1_2, PK24260.1_2, PK29336.1, PK23247.1, PK17291.7, PK08082.2, PK08264.1_3, PK00018.1, PK09436.1, PK08573.2_2, PK22556.1_4, PK19173.3_9, PK11166.4, PK17369.9_6, PK28015.1, PK02928.1_2, PK09996.1, PK08505.1, PK00817.1, PK26996.1_3, PK27139.1_10, PK19435.1_3, PK19061.1_2,
PK05541.1_4, PK04403.2_2, PK11007.1_2, PK13184.1_3, PK17369.1_16, PK14569.1_2, PK11651.1_2, PK29420.1, PK15976.1_2, PK18389.1, PK23245.1, PK09454.1, PK25069.1_3, PK00763.1, PK14766.1_4, PK23963.4, PK09620.1, PK02040.1_4, PK05366.1, PK19521.1, PK27342.1, PK22571.1, PK21306.1_2, PK28949.1_2, PK17579.1,
PK05814.2, PK15831.1_5, PK09998.1_4, PK02318.1_3, PK02648.2, PK01471.1_4, PK23116.1, PK07255.1_3, PK28177.1_2, PK06413.2, PK03189.1_3, PK19113.1_2, PK05017.2_2, PK21124.1, PK21817.1, PK05547.1, PK02987.2_80, PK03045.1_7, PK22508.1, PK02928.1, PK04531.1_4, PK09620.1_3, PK08608.1, PK04232.1, PK01159.1_3,
PK22271.1_2, PK18897.2_2, PK03271.1_3, PK04774.1, PK14519.1, PK00235.1_3, PK02987.4_129, PK15961.1_2, PK23387.1, PK20552.2_2, PK02987.2_43, PK28637.1_3, PK06983.1, PK09620.1_2, PK25165.1, PK14906.1_54, PK28024.1, PK02252.1, PK25290.1, PK07900.3, PK11387.2_2, PK07900.2_4, PK27763.1_2, PK06600.1, PK16296.5,
PK03243.1, PK01247.2_4, PK03566.1, PK04976.1, PK23274.1_3, PK29241.1, PK00936.1, PK09815.1_2, PK01991.2_3, PK05159.1_2, PK01162.1_2, PK07838.2, PK25108.1_2, PK23932.1, PK21016.1, PK03905.1_11, PK14682.1_3, PK21306.1, PK19529.1, PK05095.1, PK06693.1_2, PK05017.2, PK26284.1, PK15484.1, PK12217.2,
PK18292.1_3, PK24199.1_2, PK15307.1, PK13328.1, PK13810.1, PK13821.1_2, PK09454.1_2, PK02318.1_2, PK08558.1_2, PK07739.1, PK01969.2, PK21906.1, PK01159.1, PK09226.1, PK09231.1, PK02110.3_2, PK01661.1_3, PK17369.1_36, PK19950.1, PK23963.5, PK16299.1_82, PK13811.1, PK01731.1, PK16151.1_2, PK06413.2_2,
PK26996.1, PK03959.1, PK03188.2, PK18825.1_4, PK07122.1_2, PK18915.1_18, PK10685.1_5, PK01164.1_3, PK15593.2, PK15593.1, PK01164.1_2, PK19072.2_2, PK27135.1_2, PK17231.1, PK04020.2, PK09715.1_2, PK09825.1, PK11557.1, PK28857.1, PK04134.1_2, PK13375.1_2, PK00763.2, PK12217.1, PK07597.2_2, PK15019.1_2,
PK13438.2_2, PK18722.1, PK01991.1_4, PK26997.1, PK03285.1, PK17369.9_5, PK02860.1_2, PK23631.1, PK27607.1_3, PK01023.14_33, PK01991.1_3, PK06417.1_2, PK16299.1, PK11858.3, PK00763.2_2, PK29498.1_2, PK00018.4, PK09769.1, PK01138.1_3, PK16302.2, PK00763.1_2, PK28664.1_2, PK17959.1_2, PK07450.1_2, PK03039.1,
PK06147.1, PK05213.2, PK27174.1, PK26402.1_5, PK12111.1_2, PK16196.1_5, PK00103.1_2, PK14970.1_3, PK05101.2_3, PK06147.2_2
